Pathway: Nicotinate and nicotinamide metabolism - Pasteurella aerogenes
KEGG pathway paet00760
Organism: Pasteurella aerogenes (Prokaryotes > Bacteria > other Gammaproteobacteria > unclassified Pasteurellaceae)
Projected from a reference pathway through KEGG orthologs, so not all of it need apply to this organism.
Class: Metabolism > Metabolism of cofactors and vitamins

Reactions:
* Nicotinate D-ribonucleotide <=> Deamino-NAD+. ATP + Nicotinate D-ribonucleotide <=> Diphosphate + Deamino-NAD+ (R03005, EC 2.7.7.1). Catalysed by HTH-type transcriptional regulator, transcriptional repressor of NAD biosynthesis genes: nadR (NCTC13378_01761).
* Deamino-NAD+ => NAD+. ATP + Deamino-NAD+ + Ammonia <=> AMP + Diphosphate + NAD+ (R00189, EC 6.3.1.5). Catalysed by NAD+ synthase: nadE (NCTC13378_01997).
* Succinate semialdehyde => Succinate. Succinate semialdehyde + NAD+ + H2O <=> Succinate + NADH + H+ (R00713, EC 1.2.1.16). Catalysed by succinate-semialdehyde dehydrogenase / glutarate-semialdehyde dehydrogenase: attK_1 (NCTC13378_00360), attK_4 (NCTC13378_02167).
* Succinate semialdehyde => Succinate. Succinate semialdehyde + NADP+ + H2O <=> Succinate + NADPH + H+ (R00714, EC 1.2.1.16, 1.2.1.79). Catalysed by succinate-semialdehyde dehydrogenase / glutarate-semialdehyde dehydrogenase: attK_1, attK_4.
* Nicotinate D-ribonucleotide <=> Nicotinate. Nicotinate D-ribonucleotide + Diphosphate + ADP + Orthophosphate <=> Nicotinate + 5-Phospho-alpha-D-ribose 1-diphosphate + ATP + H2O + H+ (R01724, EC 6.3.4.21). Catalysed by nicotinate phosphoribosyltransferase: NCTC13378_01999.
* Nicotinate D-ribonucleotide => Nicotinate D-ribonucleoside. Nicotinate D-ribonucleotide + H2O <=> Nicotinate D-ribonucleoside + Orthophosphate (R03346, EC 3.1.3.5). Catalysed by 5'/3'-nucleotidase: surE (NCTC13378_01734).
* Nicotinate D-ribonucleoside <=> Nicotinate. Nicotinate D-ribonucleoside + Orthophosphate <=> Nicotinate + alpha-D-Ribose 1-phosphate + H+ (R02295, EC 2.4.2.1). Catalysed by purine-nucleoside phosphorylase: deoD (NCTC13378_00110).
* Deamino-NAD+ => Nicotinate D-ribonucleotide. Deamino-NAD+ + H2O <=> AMP + Nicotinate D-ribonucleotide (R03004, EC 3.6.1.22, 3.6.1.9). Catalysed by NAD+ diphosphatase: nudC (NCTC13378_02183); nucleoside triphosphate diphosphatase: mazG (NCTC13378_02107).
* NAD+ => Nicotinamide D-ribonucleotide. NAD+ + H2O <=> AMP + Nicotinamide D-ribonucleotide (R00103, EC 3.6.1.22, 3.6.1.9). Catalysed by NAD+ diphosphatase: nudC; nucleoside triphosphate diphosphatase: mazG.
* Nicotinamide D-ribonucleotide <=> NAD+. ATP + Nicotinamide D-ribonucleotide <=> Diphosphate + NAD+ (R00137, EC 2.7.7.1). Catalysed by HTH-type transcriptional regulator, transcriptional repressor of NAD biosynthesis genes: nadR.
* NAD+ => NADP+. ATP + NAD+ <=> ADP + NADP+ (R00104, EC 2.7.1.23). Catalysed by NAD+ kinase: ppnK (NCTC13378_00402).
* NAD+ => Nicotinamide. NAD+ + Histone N6-acetyl-L-lysine + H2O <=> Nicotinamide + Histone-L-lysine + O-Acetyl-ADP-ribose + H+ (R10633, EC 2.3.1.286). Catalysed by NAD-dependent protein deacetylase/lipoamidase: cobB (NCTC13378_01245).
* NAD+ => Nicotinamide. NAD+ + Protein N6-acetyl-L-lysine + H2O <=> Nicotinamide + Protein lysine + O-Acetyl-ADP-ribose + H+ (R10634, EC 2.3.1.286). Catalysed by NAD-dependent protein deacetylase/lipoamidase: cobB.
* NAD+ <=> NADP+. NADPH + NAD+ + H+ <=> NADP+ + NADH + H+ (R13176, EC 7.1.1.1). Catalysed by proton-translocating NAD(P)+ transhydrogenase subunit alpha: pntA (NCTC13378_00563); proton-translocating NAD(P)+ transhydrogenase subunit beta: pntB_1 (NCTC13378_00564), pntB_2 (NCTC13378_00582).
* Nicotinamide D-ribonucleotide => Nicotinamide-beta-riboside. Nicotinamide D-ribonucleotide + H2O <=> Nicotinamide-beta-riboside + Orthophosphate (R02323, EC 3.1.3.5). Catalysed by 5'/3'-nucleotidase: surE.
* Nicotinamide-beta-riboside <=> Nicotinamide. Nicotinamide-beta-riboside + Orthophosphate <=> Nicotinamide + alpha-D-Ribose 1-phosphate (R02294, EC 2.4.2.1). Catalysed by purine-nucleoside phosphorylase: deoD.
* Nicotinamide-beta-riboside => Nicotinamide D-ribonucleotide. ATP + Nicotinamide-beta-riboside <=> ADP + Nicotinamide D-ribonucleotide (R02324, EC 2.7.1.22). Catalysed by HTH-type transcriptional regulator, transcriptional repressor of NAD biosynthesis genes: nadR.
